Organism: Selaginella moellendorffii
Source: MapMan bin assignment (PLAZA 5.0)

Typical 2-Cys (3):
SMO197G0034, SMO352G0078, SMO137G0124

Atypical 2-Cys (2):
SMO239G0145, SMO146G0055

1-Cys (2):
SMO147G0228, SMO367G0796

Type-2 (5):
SMO223G0001, SMO147G0260, SMO151G0005, SMO356G0563, SMO367G1092

MapMan bin: Redox homeostasis > thiol-based redox regulation > peroxiredoxin activities
Identifier: 10.4.2
Parent bin: Redox homeostasis > thiol-based redox regulation
Child terms with annotated genes: Redox homeostasis > thiol-based redox regulation > peroxiredoxin activities > typical 2-Cys peroxiredoxin (2-CysPrx) (3); Redox homeostasis > thiol-based redox regulation > peroxiredoxin activities > atypical 2-Cys peroxiredoxin (PrxQ) (2); Redox homeostasis > thiol-based redox regulation > peroxiredoxin activities > 1-Cys peroxiredoxin (1-CysPrx) (2); Redox homeostasis > thiol-based redox regulation > peroxiredoxin activities > type-2 peroxiredoxin (PrxII) (5)
